Mismatch repair - Rickettsia peacockii
KEGG pathway rpk03430
Organism: Rickettsia peacockii (Prokaryotes > Bacteria > Alphaproteobacteria > Rickettsia)
Projected from a reference pathway through KEGG orthologs, so not all of it need apply to this organism.
Class: Genetic Information Processing > Replication and repair

Genes:
RPR_04335: DNA mismatch repair protein [K03555]
mutL (RPR_07700): DNA mismatch repair protein [K03572]
RPR_00525: DNA helicase II [K03657; EC 5.6.2.4]
xseA (RPR_06340): exodeoxyribonuclease VII large subunit [K03601; EC 3.1.11.6]
RPR_06905: exodeoxyribonuclease VII small subunit [K03602; EC 3.1.11.6]
RPR_00105: single-stranded-DNA-specific exonuclease RecJ [K07462; EC 3.1.-.-]
RPR_05015: single-strand DNA-binding protein [K03111]
dnaE (RPR_04800): DNA polymerase III subunit alpha [K02337; EC 2.7.7.7]
RPR_05615: DNA polymerase III subunit beta [K02338; EC 2.7.7.7]
RPR_07550: DNA polymerase III subunits gamma and tau [K02343; EC 2.7.7.7]
holA (RPR_02030): DNA polymerase III subunit delta [K02340; EC 2.7.7.7]
RPR_06725: DNA polymerase III subunit delta' [K02341; EC 2.7.7.7]
RPR_01475: DNA polymerase III subunit epsilon [K02342; EC 2.7.7.7]
RPR_07625: DNA polymerase III subunit chi [K02339; EC 2.7.7.7]
ligA (RPR_01370): NAD-dependent DNA ligase LigA [K01972; EC 6.5.1.2]
